Heme O biosynthesis in Deinococcus irradiatisoli

Class: Porphyrin-containing compound metabolism. Proteins placed by automatic annotation (unreviewed entries).

Sub-pathway: heme O from protoheme
Step 1 of 1: heme o synthase (EC 2.5.1.141). Genes: ctaB (DKM44_06860, A0A2Z3JCT7)
  heme b + (2E,6E)-farnesyl diphosphate + H2O = Fe(II)-heme o + diphosphate [RHEA:28070]
